Cyanoamino acid metabolism - Congregibacter variabilis
KEGG pathway cvb00460
Organism: Congregibacter variabilis (Prokaryotes > Bacteria > other Gammaproteobacteria > Congregibacter)
Projected from a reference pathway through KEGG orthologs, so not all of it need apply to this organism.
Class: Metabolism > Metabolism of other amino acids

[Reactions]
  Formamide => Ammonia. Formamide + H2O <=> Formate + Ammonia (R00524, EC 3.5.1.49). Catalysed by formamidase: R0135_12330.
  alpha-Aminopropiononitrile => Alanine. alpha-Aminopropiononitrile + 2 H2O <=> Alanine + Ammonia (R03542, EC 3.5.5.1). Catalysed by nitrilase: R0135_04505.
  gamma-Amino-gamma-cyanobutanoate => Glutamate. gamma-Amino-gamma-cyanobutanoate + 2 H2O <=> Glutamate + Ammonia (R01887, EC 3.5.5.1). Catalysed by nitrilase: R0135_04505.
  L-Asparagine => L-Aspartate. L-Asparagine + H2O <=> L-Aspartate + Ammonia (R00485, EC 3.5.1.1). Catalysed by L-asparaginase: R0135_03965, R0135_12670.
  3-Cyano-L-alanine => gamma-Glutamyl-beta-cyanoalanine. 3-Cyano-L-alanine + L-Glutamate <=> gamma-Glutamyl-beta-cyanoalanine + H2O (R03970, EC 2.3.2.2). Catalysed by gamma-glutamyltranspeptidase / glutathione hydrolase: R0135_05260, ggt (R0135_12675), ggt (R0135_15070).
  3-Aminopropiononitrile => gamma-Glutamyl-beta-aminopropiononitrile. 3-Aminopropiononitrile + L-Glutamate <=> gamma-Glutamyl-beta-aminopropiononitrile + H2O (R03971, EC 2.3.2.2). Catalysed by gamma-glutamyltranspeptidase / glutathione hydrolase: R0135_05260, ggt.
  Dhurrin => (S)-4-Hydroxymandelonitrile. Dhurrin + H2O <=> (S)-4-Hydroxymandelonitrile + beta-D-Glucose (R10035, EC 3.2.1.21). Catalysed by beta-glucosidase: bglX (R0135_05190), R0135_05195, R0135_13810.
  Glycine <=> L-Serine. 5,10-Methylenetetrahydrofolate + Glycine + H2O <=> Tetrahydrofolate + L-Serine (R00945, EC 2.1.2.1). Catalysed by glycine hydroxymethyltransferase: glyA (R0135_15430).
  Prunasin => Mandelonitrile. Prunasin + H2O <=> Mandelonitrile + D-Glucose (R02558, EC 3.2.1.21). Catalysed by beta-glucosidase: bglX, R0135_05195, R0135_13810.
  Amygdalin => Prunasin. Prunasin + D-Glucose <=> Amygdalin + H2O (R02985, EC 3.2.1.21). Catalysed by beta-glucosidase: bglX, R0135_05195, R0135_13810.
  Lotaustralin => (2R)-2-Hydroxy-2-methylbutanenitrile. Lotaustralin + H2O <=> (2R)-2-Hydroxy-2-methylbutanenitrile + beta-D-Glucose (R10039, EC 3.2.1.21). Catalysed by beta-glucosidase: bglX, R0135_05195, R0135_13810.
  Linamarin => Acetone cyanohydrin. Linamarin + H2O <=> Acetone cyanohydrin + beta-D-Glucose (R10040, EC 3.2.1.21). Catalysed by beta-glucosidase: bglX, R0135_05195, R0135_13810.

[Compounds on the reference map, across all species]
Ammonia; Glycine; L-Aspartate; L-Serine; L-Phenylalanine; L-Tyrosine; L-Cysteine; L-Asparagine; L-Valine; Glutamate; L-Isoleucine; Formamide; Mandelonitrile; Prunasin; Hydrogen cyanide; Alanine; Linamarin; 3-Cyano-L-alanine; Acetone cyanohydrin; N-Hydroxy-L-tyrosine; (E)-2-Methylpropanal oxime; (S)-4-Hydroxymandelonitrile; (E)-4-Hydroxyphenylacetaldoxime; Dhurrin; 3-Aminopropiononitrile; gamma-Glutamyl-beta-cyanoalanine; alpha-Aminopropiononitrile; gamma-Amino-gamma-cyanobutanoate; gamma-Glutamyl-beta-aminopropiononitrile; Amygdalin; Lotaustralin; N,N-Dihydroxy-L-tyrosine; Phenylacetonitrile; (Z)-Phenylacetaldehyde oxime; (2R)-2-Hydroxy-2-methylbutanenitrile; (E)-2-Methylbutanal oxime; N-Hydroxy-L-phenylalanine; (E)-Phenylacetaldoxime; N,N-Dihydroxy-L-phenylalanine; N-Hydroxy-L-isoleucine; N,N-Dihydroxy-L-isoleucine; (Z)-2-Methylbutanal oxime; N-Hydroxy-L-valine; N,N-Dihydroxy-L-valine; (Z)-2-Methylpropanal oxime

[Related pathways]
  Alanine, aspartate and glutamate metabolism; Glycine, serine and threonine metabolism; Cysteine and methionine metabolism; Valine, leucine and isoleucine biosynthesis; Tyrosine metabolism; Phenylalanine metabolism; beta-Alanine metabolism; Selenocompound metabolism; D-Amino acid metabolism; Glutathione metabolism; Nitrogen metabolism
